Glycolate biosynthesis in Roseicyclus elongatus DSM 19469

Class: Organic acid metabolism. Proteins placed by automatic annotation (unreviewed entries).

Sub-pathway: glycolate from 2-phosphoglycolate
Step 1 of 1: phosphoglycolate phosphatase (EC 3.1.3.18). Genes: roselon_00436 (W8S2B8)
  2-phosphoglycolate + H2O = glycolate + phosphate [RHEA:14369]
